5-phospho-alpha-D-ribose 1-diphosphate biosynthesis in Kangsaoukella pontilimi

Class: Metabolic intermediate biosynthesis. Proteins placed by automatic annotation (unreviewed entries).

Sub-pathway: 5-phospho-alpha-D-ribose 1-diphosphate from D-ribose 5-phosphate (route I)
Step 1 of 1: ribose-phosphate diphosphokinase (EC 2.7.6.1). Genes: prs (GQ651_08075, A0A7C9IHN4)
  D-ribose 5-phosphate + ATP = 5-phospho-alpha-D-ribose 1-diphosphate + AMP + H(+) [RHEA:15609]

Not placed at a step:
Member: phosphopentomutase (EC 5.4.2.7). Genes: deoB (GQ651_01805, A0A7C9MBP0)
  2-deoxy-alpha-D-ribose 1-phosphate = 2-deoxy-D-ribose 5-phosphate [RHEA:27658]
  alpha-D-ribose 1-phosphate = D-ribose 5-phosphate [RHEA:18793]
